Purine metabolism - Microbulbifer variabilis
KEGG pathway mvb00230
Organism: Microbulbifer variabilis (Prokaryotes > Bacteria > other Gammaproteobacteria > Microbulbifer)
Genes are placed on KEGG's reference pathway by orthology. The organism may not use every step.
Only part of this genome's gene assignments is listed here.
Class: Metabolism > Nucleotide metabolism

[De novo purine biosynthesis, PRPP + glutamine => IMP (module M00048, complete in this genome)]
1. 5-Phospho-alpha-D-ribose 1-diphosphate + L-Glutamine => 5-Phosphoribosylamine. 5-Phosphoribosylamine + Diphosphate + L-Glutamate <=> L-Glutamine + 5-Phospho-alpha-D-ribose 1-diphosphate + H2O (R01072, EC 2.4.2.14). Catalysed by amidophosphoribosyltransferase: purF (MJO52_06680).
2. 5-Phosphoribosylamine => 5'-Phosphoribosylglycinamide. ATP + 5-Phosphoribosylamine + Glycine <=> ADP + Orthophosphate + 5'-Phosphoribosylglycinamide (R04144, EC 6.3.4.13). Catalysed by phosphoribosylamine---glycine ligase: purD (MJO52_02230).
3. 5'-Phosphoribosylglycinamide => 5'-Phosphoribosyl-N-formylglycinamide. 10-Formyltetrahydrofolate + 5'-Phosphoribosylglycinamide <=> Tetrahydrofolate + 5'-Phosphoribosyl-N-formylglycinamide (R04325, EC 2.1.2.2). Catalysed by phosphoribosylglycinamide formyltransferase 1: purN (MJO52_05935).
4. 5'-Phosphoribosyl-N-formylglycinamide => 2-(Formamido)-N1-(5'-phosphoribosyl)acetamidine. ATP + 5'-Phosphoribosyl-N-formylglycinamide + L-Glutamine + H2O <=> ADP + Orthophosphate + 2-(Formamido)-N1-(5'-phosphoribosyl)acetamidine + L-Glutamate (R04463, EC 6.3.5.3). Catalysed by phosphoribosylformylglycinamidine synthase: purL (MJO52_15680).
5. 2-(Formamido)-N1-(5'-phosphoribosyl)acetamidine => Aminoimidazole ribotide. ATP + 2-(Formamido)-N1-(5'-phosphoribosyl)acetamidine <=> ADP + Orthophosphate + Aminoimidazole ribotide (R04208, EC 6.3.3.1). Catalysed by phosphoribosylformylglycinamidine cyclo-ligase: purM (MJO52_05940).
6. Aminoimidazole ribotide => 5-Carboxyamino-1-(5-phospho-D-ribosyl)imidazole. ATP + Aminoimidazole ribotide + HCO3- <=> ADP + Orthophosphate + 5-Carboxyamino-1-(5-phospho-D-ribosyl)imidazole (R07404, EC 6.3.4.18). Catalysed by 5-(carboxyamino)imidazole ribonucleotide synthase: MJO52_17740.
7. 5-Carboxyamino-1-(5-phospho-D-ribosyl)imidazole <=> 1-(5-Phospho-D-ribosyl)-5-amino-4-imidazolecarboxylate (R07405, EC 5.4.99.18). Catalysed by 5-(carboxyamino)imidazole ribonucleotide mutase: purE (MJO52_17745).
8. 1-(5-Phospho-D-ribosyl)-5-amino-4-imidazolecarboxylate <=> 1-(5'-Phosphoribosyl)-5-amino-4-(N-succinocarboxamide)-imidazole. ATP + 1-(5-Phospho-D-ribosyl)-5-amino-4-imidazolecarboxylate + L-Aspartate <=> ADP + Orthophosphate + 1-(5'-Phosphoribosyl)-5-amino-4-(N-succinocarboxamide)-imidazole (R04591, EC 6.3.2.6). Catalysed by phosphoribosylaminoimidazole-succinocarboxamide synthase: MJO52_03855.
9. 1-(5'-Phosphoribosyl)-5-amino-4-(N-succinocarboxamide)-imidazole <=> 1-(5'-Phosphoribosyl)-5-amino-4-imidazolecarboxamide. 1-(5'-Phosphoribosyl)-5-amino-4-(N-succinocarboxamide)-imidazole <=> Fumarate + 1-(5'-Phosphoribosyl)-5-amino-4-imidazolecarboxamide (R04559, EC 4.3.2.2). Catalysed by adenylosuccinate lyase: purB (MJO52_11435).
10. 1-(5'-Phosphoribosyl)-5-amino-4-imidazolecarboxamide => 1-(5'-Phosphoribosyl)-5-formamido-4-imidazolecarboxamide. 10-Formyltetrahydrofolate + 1-(5'-Phosphoribosyl)-5-amino-4-imidazolecarboxamide <=> Tetrahydrofolate + 1-(5'-Phosphoribosyl)-5-formamido-4-imidazolecarboxamide (R04560, EC 2.1.2.3). Catalysed by phosphoribosylaminoimidazolecarboxamide formyltransferase / IMP cyclohydrolase: purH (MJO52_02235).
11. 1-(5'-Phosphoribosyl)-5-formamido-4-imidazolecarboxamide <=> IMP. IMP + H2O <=> 1-(5'-Phosphoribosyl)-5-formamido-4-imidazolecarboxamide (R01127, EC 3.5.4.10). Catalysed by phosphoribosylaminoimidazolecarboxamide formyltransferase / IMP cyclohydrolase: purH.

[Guanine ribonucleotide biosynthesis, IMP => GDP,GTP (module M00050, complete in this genome)]
1. IMP => Xanthosine 5'-phosphate. IMP + NAD+ + H2O <=> Xanthosine 5'-phosphate + NADH + H+ (R01130, EC 1.1.1.205). Catalysed by IMP dehydrogenase: guaB (MJO52_15085).
2. Xanthosine 5'-phosphate => GMP. ATP + Xanthosine 5'-phosphate + Ammonia <=> AMP + Diphosphate + GMP (R01230, EC 6.3.5.2). Catalysed by GMP synthase (glutamine-hydrolysing): guaA (MJO52_15080). Alternatively: ATP + Xanthosine 5'-phosphate + L-Glutamine + H2O <=> AMP + Diphosphate + GMP + L-Glutamate (R01231, EC 6.3.5.2). Catalysed by GMP synthase (glutamine-hydrolysing): guaA.
3. GMP <=> GDP. ATP + GMP <=> ADP + GDP (R00332, EC 2.7.4.8). Catalysed by guanylate kinase: gmk (MJO52_20900).
4. GDP <=> GTP. ATP + GDP <=> ADP + GTP (R00330, EC 2.7.4.6). Catalysed by nucleoside-diphosphate kinase: ndk (MJO52_04810).

[Adenine ribonucleotide biosynthesis, IMP => ADP,ATP (module M00049, complete in this genome)]
1. IMP => N6-(1,2-Dicarboxyethyl)-AMP. GTP + IMP + L-Aspartate <=> GDP + Orthophosphate + N6-(1,2-Dicarboxyethyl)-AMP (R01135, EC 6.3.4.4). Catalysed by adenylosuccinate synthase: MJO52_01340.
2. N6-(1,2-Dicarboxyethyl)-AMP => AMP. N6-(1,2-Dicarboxyethyl)-AMP <=> Fumarate + AMP (R01083, EC 4.3.2.2). Catalysed by adenylosuccinate lyase: purB.
3. AMP <=> ADP. ATP + AMP <=> 2 ADP (R00127, EC 2.7.4.3). Catalysed by adenylate kinase: adk (MJO52_14555).
4. ADP <=> ATP. ATP + NDP <=> ADP + Nucleoside triphosphate (R00331, EC 2.7.4.6). Catalysed by nucleoside-diphosphate kinase: ndk.

[Deoxyribonucleotide biosynthesis, ADP/GDP/CDP/UDP => dATP/dGTP/dCTP/dUTP (module M00053, complete in this genome)]
1. ADP => dADP. dADP + Thioredoxin disulfide + H2O <=> Thioredoxin + ADP (R02017, EC 1.17.4.1). Catalysed by ribonucleoside-diphosphate reductase alpha chain: MJO52_15580; ribonucleoside-diphosphate reductase beta chain: MJO52_15585.
2. dADP <=> dATP. ATP + dADP <=> ADP + dATP (R01137, EC 2.7.4.6). Catalysed by nucleoside-diphosphate kinase: ndk.
3. New starting compound: GDP => dGDP. dGDP + Thioredoxin disulfide + H2O <=> GDP + Thioredoxin (R02019, EC 1.17.4.1). Catalysed by ribonucleoside-diphosphate reductase alpha chain: MJO52_15580; ribonucleoside-diphosphate reductase beta chain: MJO52_15585.
4. dGDP <=> dGTP. ATP + dGDP <=> ADP + dGTP (R01857, EC 2.7.4.6). Catalysed by nucleoside-diphosphate kinase: ndk.
5. New starting compound: CDP => dCDP. dCDP + Thioredoxin disulfide + H2O <=> Thioredoxin + CDP (R02024, EC 1.17.4.1). Catalysed by ribonucleoside-diphosphate reductase alpha chain: MJO52_15580; ribonucleoside-diphosphate reductase beta chain: MJO52_15585.
6. dCDP => dCTP. ATP + dCDP <=> ADP + dCTP (R02326, EC 2.7.4.6). Catalysed by nucleoside-diphosphate kinase: ndk.
7. New starting compound: UDP => dUDP. dUDP + Thioredoxin disulfide + H2O <=> Thioredoxin + UDP (R02018, EC 1.17.4.1). Catalysed by ribonucleoside-diphosphate reductase alpha chain: MJO52_15580; ribonucleoside-diphosphate reductase beta chain: MJO52_15585.
8. dUDP => dUTP. ATP + dUDP <=> ADP + dUTP (R02331, EC 2.7.4.6). Catalysed by nucleoside-diphosphate kinase: ndk.

[Adenine ribonucleotide degradation, AMP => Urate (module M00958, partly present)]
1. AMP => IMP. Reaction R00181.
2. IMP => Inosine. IMP + H2O <=> Inosine + Orthophosphate (R01126, EC 3.1.3.5, 3.1.3.-). Catalysed by 5'-nucleotidase: MJO52_11555; GMP/IMP 5'-nucleotidase: yrfG (MJO52_19955).
3. From the substrate of step 1: AMP => Adenosine. AMP + H2O <=> Adenosine + Orthophosphate (R00183, EC 3.1.3.5). Catalysed by 5'-nucleotidase: MJO52_11555.
4. Adenosine => Inosine. Adenosine + H2O <=> Inosine + Ammonia (R01560, EC 3.5.4.4). Catalysed by purine-nucleoside/S-methyl-5'-thioadenosine phosphorylase / adenosine deaminase: pgeF (MJO52_02890).
5. Inosine <=> Hypoxanthine. Inosine + Orthophosphate <=> Hypoxanthine + alpha-D-Ribose 1-phosphate (R01863, EC 2.4.2.1). Catalysed by purine-nucleoside/S-methyl-5'-thioadenosine phosphorylase / adenosine deaminase: pgeF.
6. Hypoxanthine => Xanthine. Reaction R01768 or R01769.
7. Xanthine => Urate. Reaction R02103 or R02107.

[Guanine ribonucleotide degradation, GMP => Urate (module M00959, partly present)]
1. GMP => Guanosine. GMP + H2O <=> Guanosine + Orthophosphate (R01227, EC 3.1.3.5, 3.1.3.-). Catalysed by 5'-nucleotidase: MJO52_11555; GMP/IMP 5'-nucleotidase: yrfG.
2. Guanosine <=> Guanine. Guanosine + Orthophosphate <=> Guanine + alpha-D-Ribose 1-phosphate (R02147, EC 2.4.2.1). Catalysed by purine-nucleoside/S-methyl-5'-thioadenosine phosphorylase / adenosine deaminase: pgeF.
3. Guanine => Xanthine. Reaction R01676.
4. Xanthine => Urate. Reaction R02103 or R02107.

[Further reactions]
(S)-Allantoin <=> Allantoate. (S)-Allantoin + H2O <=> Allantoate (R02425, EC 3.5.2.5). Catalysed by allantoinase: MJO52_14370.
D-Ribose 5-phosphate => 5-Phospho-alpha-D-ribose 1-diphosphate. ATP + D-Ribose 5-phosphate <=> AMP + 5-Phospho-alpha-D-ribose 1-diphosphate (R01049, EC 2.7.6.1). Catalysed by ribose-phosphate pyrophosphokinase: prs (MJO52_00310), MJO52_16300.
AMP => Adenine. AMP + H2O <=> Adenine + D-Ribose 5-phosphate (R00182, EC 3.2.2.4). Catalysed by pyrimidine/purine-5'-nucleotide nucleosidase: ppnN (MJO52_08465).
Adenine => Hypoxanthine. Adenine + H2O <=> Hypoxanthine + Ammonia (R01244, EC 3.5.4.2). Catalysed by adenine deaminase: MJO52_18125.
dAMP <=> dADP. ATP + dAMP <=> ADP + dADP (R01547, EC 2.7.4.3). Catalysed by adenylate kinase: adk.
dAMP <=> Deoxyadenosine. dAMP + H2O <=> Deoxyadenosine + Orthophosphate (R02088, EC 3.1.3.5). Catalysed by 5'-nucleotidase: MJO52_11555.
Adenosine <=> Adenine. Adenosine + Orthophosphate <=> Adenine + alpha-D-Ribose 1-phosphate (R01561, EC 2.4.2.1). Catalysed by purine-nucleoside/S-methyl-5'-thioadenosine phosphorylase / adenosine deaminase: pgeF.
Xanthosine 5'-phosphate => Xanthosine. Xanthosine 5'-phosphate + H2O <=> Xanthosine + Orthophosphate (R02719, EC 3.1.3.5). Catalysed by 5'-nucleotidase: MJO52_11555.
(S)-Allantoin <=> (R)(-)-Allantoin (R03925, EC 5.1.99.3). Catalysed by allantoin racemase: MJO52_14325.
P1,P4-Bis(5'-adenosyl)tetraphosphate => ADP. P1,P4-Bis(5'-adenosyl)tetraphosphate + H2O <=> 2 ADP (R00125, EC 3.6.1.41). Catalysed by bis(5'-nucleosyl)-tetraphosphatase (symmetrical): MJO52_02150.
ATP => AMP. ATP + H2O <=> AMP + Diphosphate (R00087, EC 3.6.1.9). Catalysed by nucleoside triphosphate diphosphatase: mazG (MJO52_14560).
ATP => 3',5'-Cyclic AMP. ATP <=> 3',5'-Cyclic AMP + Diphosphate (R00089, EC 4.6.1.1). Catalysed by adenylate cyclase: MJO52_07360.
3',5'-Cyclic AMP => AMP. 3',5'-Cyclic AMP + H2O <=> AMP (R00191, EC 3.1.4.53). Catalysed by 3',5'-cyclic-AMP phosphodiesterase: MJO52_19075.
dGTP => dGMP. dGTP + H2O <=> dGMP + Diphosphate (R01855, EC 3.6.1.-). Catalysed by XTP/dITP diphosphohydrolase: rdgB (MJO52_01085).
dGMP <=> Deoxyguanosine. dGMP + H2O <=> Deoxyguanosine + Orthophosphate (R01968, EC 3.1.3.5). Catalysed by 5'-nucleotidase: MJO52_11555.
dGMP <=> dGDP. ATP + dGMP <=> ADP + dGDP (R02090, EC 2.7.4.8). Catalysed by guanylate kinase: gmk.
N6-Succino-2-amino-2'-deoxyadenylate => dZMP. N6-Succino-2-amino-2'-deoxyadenylate <=> dZMP + Fumarate (R12851, EC 4.3.2.2). Catalysed by adenylosuccinate lyase: purB.
dZMP => dZDP. dZMP + ATP <=> dZDP + ADP (R12852, EC 2.7.4.8). Catalysed by guanylate kinase: gmk.
dZDP => dZTP. dZDP + ATP <=> dZTP + ADP (R12853, EC 2.7.4.6). Catalysed by nucleoside-diphosphate kinase: ndk.
GTP => GMP. GTP + H2O <=> GMP + Diphosphate (R00426, EC 3.6.1.9). Catalysed by nucleoside triphosphate diphosphatase: mazG.
GTP => Guanosine 3'-diphosphate 5'-triphosphate. ATP + GTP <=> AMP + Guanosine 3'-diphosphate 5'-triphosphate (R00429, EC 2.7.6.5). Catalysed by GTP pyrophosphokinase: relA (MJO52_14565); GTP diphosphokinase / guanosine-3',5'-bis(diphosphate) 3'-diphosphatase: spoT (MJO52_20910).
Guanosine 3'-diphosphate 5'-triphosphate <=> Guanosine 3',5'-bis(diphosphate). Guanosine 3'-diphosphate 5'-triphosphate + H2O <=> Guanosine 3',5'-bis(diphosphate) + Orthophosphate (R03409, EC 3.6.1.11, 3.6.1.40). Catalysed by exopolyphosphatase / guanosine-5'-triphosphate,3'-diphosphate pyrophosphatase: MJO52_18410.
Guanosine 3',5'-bis(diphosphate) <=> GDP. Guanosine 3',5'-bis(diphosphate) + H2O <=> GDP + Diphosphate (R00336, EC 3.1.7.2). Catalysed by GTP diphosphokinase / guanosine-3',5'-bis(diphosphate) 3'-diphosphatase: spoT.
GTP => 3',5'-Cyclic GMP. GTP <=> 3',5'-Cyclic GMP + Diphosphate (R00434, EC 4.6.1.1). Catalysed by adenylate cyclase: MJO52_07360.
IDP <=> ITP. ATP + IDP <=> ADP + ITP (R00722, EC 2.7.4.6). Catalysed by nucleoside-diphosphate kinase: ndk.
ITP => IMP. ITP + H2O <=> IMP + Diphosphate (R00720, EC 3.6.1.66). Catalysed by XTP/dITP diphosphohydrolase: rdgB; nucleoside triphosphate diphosphatase: mazG.
ADP-ribose => D-Ribose 5-phosphate. ADP-ribose + H2O <=> AMP + D-Ribose 5-phosphate (R01054, EC 3.6.1.13, 3.6.1.-). Catalysed by ADP-ribose diphosphatase: MJO52_19085.
alpha-D-Ribose 1-phosphate <=> D-Ribose 5-phosphate (R01057, EC 5.4.2.2). Catalysed by phosphomannomutase / phosphoglucomutase: MJO52_20830.
XTP => Xanthosine 5'-phosphate. XTP + H2O <=> Xanthosine 5'-phosphate + Diphosphate (R02720, EC 3.6.1.66). Catalysed by XTP/dITP diphosphohydrolase: rdgB.
dIDP <=> dITP. ATP + dIDP <=> ADP + dITP (R03530, EC 2.7.4.6). Catalysed by nucleoside-diphosphate kinase: ndk.
dITP => 2'-Deoxyinosine 5'-phosphate. dITP + H2O <=> 2'-Deoxyinosine 5'-phosphate + Diphosphate (R03531, EC 3.6.1.66). Catalysed by XTP/dITP diphosphohydrolase: rdgB.
Sulfate => Adenylyl sulfate. ATP + Sulfate <=> Diphosphate + Adenylyl sulfate (R00529, EC 2.7.7.4). Catalysed by sulfate adenylyltransferase: sat (MJO52_16060).
Adenylyl sulfate => 3'-Phosphoadenylyl sulfate. ATP + Adenylyl sulfate <=> ADP + 3'-Phosphoadenylyl sulfate (R00509, EC 2.7.1.25). Catalysed by adenylylsulfate kinase: cysC (MJO52_12540).

[Modules complete in this genome]
De novo purine biosynthesis, PRPP + glutamine => IMP (M00048)
Adenine ribonucleotide biosynthesis, IMP => ADP,ATP (M00049)
Guanine ribonucleotide biosynthesis, IMP => GDP,GTP (M00050)
Deoxyribonucleotide biosynthesis, ADP/GDP/CDP/UDP => dATP/dGTP/dCTP/dUTP (M00053)
PRPP biosynthesis, ribose-5P => PRPP (M00005)
